Regulon: Lus10011762.g targets
Species: Linum usitatissimum
Database: PlantRegMap
Method: promoter motif matches that lie in conserved elements or pass the FunTFBS conservation filter

Targets with a functional binding site (FunTFBS) (395):
Lus10000440.g, Lus10000463.g, Lus10000480.g, Lus10000581.g, Lus10000635.g, Lus10000688.g, Lus10000743.g, Lus10001068.g, Lus10001255.g, Lus10001295.g, Lus10001436.g, Lus10001442.g, Lus10001457.g, Lus10001465.g, Lus10001630.g, Lus10001647.g, Lus10001665.g, Lus10001682.g, Lus10001712.g, Lus10001802.g, Lus10001845.g, Lus10002218.g, Lus10002434.g, Lus10002477.g, Lus10002481.g,
Lus10002598.g, Lus10002621.g, Lus10002629.g, Lus10002719.g, Lus10003073.g, Lus10003157.g, Lus10003312.g, Lus10003409.g, Lus10003564.g, Lus10003603.g, Lus10003605.g, Lus10003619.g, Lus10004021.g, Lus10004062.g, Lus10004251.g, Lus10004267.g, Lus10004413.g, Lus10004704.g, Lus10004804.g, Lus10004840.g, Lus10004852.g, Lus10004879.g, Lus10004922.g, Lus10005049.g, Lus10005229.g,
Lus10005242.g, Lus10005403.g, Lus10005518.g, Lus10005521.g, Lus10005668.g, Lus10005710.g, Lus10005767.g, Lus10005783.g, Lus10005857.g, Lus10005980.g, Lus10006110.g, Lus10006253.g, Lus10006290.g, Lus10006351.g, Lus10006443.g, Lus10006470.g, Lus10006551.g, Lus10006572.g, Lus10006643.g, Lus10006665.g, Lus10006789.g, Lus10006809.g, Lus10006927.g, Lus10006980.g, Lus10007079.g,
Lus10007150.g, Lus10007272.g, Lus10007273.g, Lus10007460.g, Lus10007515.g, Lus10007564.g, Lus10007688.g, Lus10007930.g, Lus10008053.g, Lus10008187.g, Lus10008400.g, Lus10008449.g, Lus10008510.g, Lus10008527.g, Lus10008687.g, Lus10008690.g, Lus10008842.g, Lus10009054.g, Lus10009184.g, Lus10009213.g, Lus10009355.g, Lus10009401.g, Lus10009460.g, Lus10009480.g, Lus10009697.g,
Lus10009984.g, Lus10010006.g, Lus10010007.g, Lus10010109.g, Lus10010271.g, Lus10010328.g, Lus10010352.g, Lus10010502.g, Lus10010521.g, Lus10010562.g, Lus10010584.g, Lus10010585.g, Lus10010704.g, Lus10011067.g, Lus10011069.g, Lus10011121.g, Lus10011160.g, Lus10011179.g, Lus10011195.g, Lus10011226.g, Lus10011286.g, Lus10011510.g, Lus10011533.g, Lus10011756.g, Lus10011765.g,
Lus10012123.g, Lus10012572.g, Lus10012613.g, Lus10012809.g, Lus10012865.g, Lus10012906.g, Lus10013039.g, Lus10013065.g, Lus10013150.g, Lus10013425.g, Lus10013493.g, Lus10013610.g, Lus10013960.g, Lus10014131.g, Lus10014157.g, Lus10014397.g, Lus10014548.g, Lus10014659.g, Lus10014761.g, Lus10015192.g, Lus10015292.g, Lus10015359.g, Lus10015366.g, Lus10015443.g, Lus10015468.g,
Lus10015488.g, Lus10015531.g, Lus10015547.g, Lus10015568.g, Lus10015580.g, Lus10015944.g, Lus10016609.g, Lus10016750.g, Lus10016754.g, Lus10016911.g, Lus10017108.g, Lus10017239.g, Lus10017302.g, Lus10017339.g, Lus10017440.g, Lus10017592.g, Lus10017814.g, Lus10017898.g, Lus10018053.g, Lus10018110.g, Lus10018121.g, Lus10018286.g, Lus10018447.g, Lus10018491.g, Lus10018600.g,
Lus10018730.g, Lus10018855.g, Lus10019210.g, Lus10019277.g, Lus10019351.g, Lus10019753.g, Lus10019756.g, Lus10019776.g, Lus10020003.g, Lus10020094.g, Lus10020095.g, Lus10020181.g, Lus10020264.g, Lus10020272.g, Lus10020285.g, Lus10020325.g, Lus10020659.g, Lus10020661.g, Lus10020950.g, Lus10021267.g, Lus10021401.g, Lus10021432.g, Lus10021479.g, Lus10021498.g, Lus10021524.g,
Lus10021525.g, Lus10021655.g, Lus10021892.g, Lus10021979.g, Lus10022109.g, Lus10022311.g, Lus10022400.g, Lus10022405.g, Lus10022451.g, Lus10022599.g, Lus10022658.g, Lus10022662.g, Lus10022752.g, Lus10022789.g, Lus10022797.g, Lus10022868.g, Lus10023222.g, Lus10023266.g, Lus10023487.g, Lus10023705.g, Lus10024025.g, Lus10024113.g, Lus10024508.g, Lus10024663.g, Lus10024860.g,
Lus10024958.g, Lus10025070.g, Lus10025263.g, Lus10025553.g, Lus10025600.g, Lus10025635.g, Lus10025705.g, Lus10025825.g, Lus10025944.g, Lus10025978.g, Lus10026133.g, Lus10026182.g, Lus10026229.g, Lus10026306.g, Lus10026307.g, Lus10026335.g, Lus10026624.g, Lus10026699.g, Lus10026900.g, Lus10026901.g, Lus10026915.g, Lus10026916.g, Lus10027027.g, Lus10027067.g, Lus10027084.g,
Lus10027176.g, Lus10027390.g, Lus10027398.g, Lus10027425.g, Lus10027482.g, Lus10027538.g, Lus10027579.g, Lus10027943.g, Lus10028035.g, Lus10028115.g, Lus10028223.g, Lus10028282.g, Lus10028429.g, Lus10028457.g, Lus10028538.g, Lus10028549.g, Lus10028589.g, Lus10028806.g, Lus10028900.g, Lus10028979.g, Lus10029151.g, Lus10029200.g, Lus10029219.g, Lus10029307.g, Lus10029442.g,
Lus10029519.g, Lus10029882.g, Lus10030079.g, Lus10030087.g, Lus10030109.g, Lus10030192.g, Lus10030232.g, Lus10030268.g, Lus10030334.g, Lus10030362.g, Lus10030407.g, Lus10030535.g, Lus10030536.g, Lus10030560.g, Lus10031198.g, Lus10031214.g, Lus10031468.g, Lus10031489.g, Lus10031630.g, Lus10031677.g, Lus10031679.g, Lus10031796.g, Lus10032029.g, Lus10032139.g, Lus10032278.g,
Lus10032280.g, Lus10032477.g, Lus10032512.g, Lus10032767.g, Lus10032840.g, Lus10032994.g, Lus10033146.g, Lus10033164.g, Lus10033475.g, Lus10033540.g, Lus10033573.g, Lus10033942.g, Lus10034012.g, Lus10034013.g, Lus10034471.g, Lus10034500.g, Lus10034564.g, Lus10034827.g, Lus10034876.g, Lus10034985.g, Lus10035015.g, Lus10035056.g, Lus10035071.g, Lus10035387.g, Lus10035670.g,
Lus10035727.g, Lus10036032.g, Lus10036085.g, Lus10036086.g, Lus10036122.g, Lus10036127.g, Lus10036131.g, Lus10036142.g, Lus10036145.g, Lus10036149.g, Lus10036230.g, Lus10036289.g, Lus10036299.g, Lus10036324.g, Lus10036406.g, Lus10036753.g, Lus10036996.g, Lus10037046.g, Lus10037165.g, Lus10037168.g, Lus10037233.g, Lus10037297.g, Lus10037539.g, Lus10038059.g, Lus10038188.g,
Lus10038345.g, Lus10038346.g, Lus10038414.g, Lus10038511.g, Lus10038996.g, Lus10039116.g, Lus10039294.g, Lus10039326.g, Lus10039516.g, Lus10039666.g, Lus10039686.g, Lus10039725.g, Lus10039825.g, Lus10039940.g, Lus10040128.g, Lus10040206.g, Lus10040425.g, Lus10040444.g, Lus10040448.g, Lus10040491.g, Lus10040623.g, Lus10040757.g, Lus10040831.g, Lus10040942.g, Lus10040944.g,
Lus10041044.g, Lus10041081.g, Lus10041091.g, Lus10041165.g, Lus10041216.g, Lus10041416.g, Lus10041750.g, Lus10041860.g, Lus10041881.g, Lus10041884.g, Lus10042083.g, Lus10042178.g, Lus10042268.g, Lus10042314.g, Lus10042327.g, Lus10042332.g, Lus10042367.g, Lus10042487.g, Lus10042810.g, Lus10042816.g
